Siroheme biosynthesis in Massilia yuzhufengensis

Class: Porphyrin-containing compound metabolism. Proteins placed by automatic annotation (unreviewed entries).

Other members. Genes: SAMN05216204_107159 (A0A1I1KFK0)
